Aminoacyl-tRNA synthetases in Fervidicoccus fontis Kam940

Genome GCF_000258425.1 (Crenarchaeota); 21 of 26 orthologous groups present.

- AlaS, Alanyl-tRNA synthetase (COG0013; EC 6.1.1.7): FFONT_RS06355 (WP_148683767.1, 912 aa)
  tRNA(Ala) + L-alanine + ATP = L-alanyl-tRNA(Ala) + AMP + diphosphate
- AsnS, Aspartyl/asparaginyl-tRNA synthetase (COG0017; EC 6.1.1.22): FFONT_RS04140 (WP_014557974.1, 441 aa), FFONT_RS06900 (WP_148683795.1, 430 aa)
  tRNA(Asn) + L-asparagine + ATP = L-asparaginyl-tRNA(Asn) + AMP + diphosphate + H(+)
- ArgS, Arginyl-tRNA synthetase (COG0018; EC 6.1.1.19): FFONT_RS00710 (WP_014557289.1, 653 aa)
  tRNA(Arg) + L-arginine + ATP = L-arginyl-tRNA(Arg) + AMP + diphosphate
- CysS, Cysteinyl-tRNA synthetase (COG0215; EC 6.1.1.16): FFONT_RS03560 (WP_014557860.1, 475 aa)
  tRNA(Cys) + L-cysteine + ATP = L-cysteinyl-tRNA(Cys) + AMP + diphosphate
- GatA, Asp-tRNAAsn/Glu-tRNAGln amidotransferase A subunit or related amidase (COG0154; EC 6.3.5.7): FFONT_RS05985 (WP_014558339.1, 480 aa)
  L-glutamyl-tRNA(Gln) + L-glutamine + ATP + H2O = L-glutaminyl-tRNA(Gln) + L-glutamate + ADP + phosphate + H(+)
- GatB, Asp-tRNAAsn/Glu-tRNAGln amidotransferase B subunit (COG0064): FFONT_RS05990 (WP_148683745.1, 489 aa)
- GatC, Asp-tRNAAsn/Glu-tRNAGln amidotransferase C subunit (COG0721): FFONT_RS05980 (WP_014558338.1, 96 aa)
- GRS1, Glycyl-tRNA synthetase (COG0423; EC 6.1.1.14): FFONT_RS03795 (WP_014557908.1, 575 aa)
  tRNA(Gly) + glycine + ATP = glycyl-tRNA(Gly) + AMP + diphosphate
- HisS, Histidyl-tRNA synthetase (COG0124; EC 6.1.1.21): FFONT_RS01590 (WP_014557463.1, 434 aa)
  tRNA(His) + L-histidine + ATP = L-histidyl-tRNA(His) + AMP + diphosphate + H(+)
- IleS, Isoleucyl-tRNA synthetase (COG0060; EC 6.1.1.5): FFONT_RS04870 (WP_014558121.1, 986 aa)
  tRNA(Ile) + L-isoleucine + ATP = L-isoleucyl-tRNA(Ile) + AMP + diphosphate
- LeuS, Leucyl-tRNA synthetase (COG0495; EC 6.1.1.4): FFONT_RS06130 (WP_014558369.1, 987 aa)
  tRNA(Leu) + L-leucine + ATP = L-leucyl-tRNA(Leu) + AMP + diphosphate
- LysU, Lysyl-tRNA synthetase (class II) (COG1190; EC 6.1.1.6): FFONT_RS04635 (WP_014558073.1, 519 aa)
  tRNA(Lys) + L-lysine + ATP = L-lysyl-tRNA(Lys) + AMP + diphosphate
- MetG, Methionyl-tRNA synthetase (COG0143; EC 6.1.1.10): FFONT_RS04610 (WP_014558068.1, 568 aa)
  tRNA(Met) + L-methionine + ATP = L-methionyl-tRNA(Met) + AMP + diphosphate
- PheS, Phenylalanyl-tRNA synthetase alpha subunit (COG0016; EC 6.1.1.20): FFONT_RS01255 (WP_014557397.1, 499 aa)
  tRNA(Phe) + L-phenylalanine + ATP = L-phenylalanyl-tRNA(Phe) + AMP + diphosphate + H(+)
- PheT, Phenylalanyl-tRNA synthetase beta subunit (COG0072; EC 6.1.1.20): FFONT_RS01250 (WP_014557396.1, 552 aa)
  tRNA(Phe) + L-phenylalanine + ATP = L-phenylalanyl-tRNA(Phe) + AMP + diphosphate + H(+)
- ProS, Prolyl-tRNA synthetase (COG0442; EC 6.1.1.15): FFONT_RS04640 (WP_211206218.1, 479 aa)
  tRNA(Pro) + L-proline + ATP = L-prolyl-tRNA(Pro) + AMP + diphosphate
- SerS, Seryl-tRNA synthetase (COG0172; EC 6.1.1.11): FFONT_RS05090 (WP_014558165.1, 459 aa)
  (1) tRNA(Ser) + L-serine + ATP = L-seryl-tRNA(Ser) + AMP + diphosphate + H(+). (2) tRNA(Sec) + L-serine + ATP = L-seryl-tRNA(Sec) + AMP + diphosphate + H(+)
- TrpS, Tryptophanyl-tRNA synthetase (COG0180; EC 6.1.1.2): FFONT_RS04435 (WP_014558034.1, 373 aa)
  tRNA(Trp) + L-tryptophan + ATP = L-tryptophyl-tRNA(Trp) + AMP + diphosphate + H(+)
- TyrS, Tyrosyl-tRNA synthetase (COG0162; EC 6.1.1.1): FFONT_RS05885 (WP_014558320.1, 364 aa)
  tRNA(Tyr) + L-tyrosine + ATP = L-tyrosyl-tRNA(Tyr) + AMP + diphosphate + H(+)
- ThrS, Threonyl-tRNA synthetase (COG0441; EC 6.1.1.3): FFONT_RS03750 (WP_148683619.1, 399 aa), FFONT_RS05965 (WP_014558335.1, 657 aa)
  tRNA(Thr) + L-threonine + ATP = L-threonyl-tRNA(Thr) + AMP + diphosphate + H(+)
- ValS, Valyl-tRNA synthetase (COG0525; EC 6.1.1.9): FFONT_RS05850 (WP_014558313.1, 820 aa)
  tRNA(Val) + L-valine + ATP = L-valyl-tRNA(Val) + AMP + diphosphate
Not found in this genome: AspS (COG0173), GlyS (COG0751), GlyQ (COG0752), LysS (COG1384), SepRS (COG2024)
